Phospholipid biosynthesis in Rhodanobacter denitrificans 2APBS1

Genome GCF_000230695.2 (Gammaproteobacteria); 8 of 8 orthologous groups present.

- PlsB, Glycerol-3-phosphate O-acyltransferase (COG2937; EC 2.3.1.15): R2APBS1_RS17310 (WP_015448909.1, 892 aa)
- PlsC, 1-acyl-sn-glycerol-3-phosphate acyltransferase (COG0204; EC 2.3.1.51): R2APBS1_RS00180 (WP_015446367.1, 269 aa), R2APBS1_RS05275 (WP_007512119.1, 304 aa), R2APBS1_RS17465 (WP_015448931.1, 198 aa), R2APBS1_RS18615 (WP_015449121.1, 624 aa)
- CdsA, CDP-diglyceride synthetase (COG0575; EC 2.7.7.41): R2APBS1_RS05070 (WP_015447105.1, 274 aa)
- Cls, Phosphatidylserine/phosphatidylglycerophosphate/cardiolipin synthase (COG1502; EC 2.7.8.8): R2APBS1_RS02280 (WP_007511648.1, 464 aa), R2APBS1_RS08760 (WP_157769710.1, 513 aa), R2APBS1_RS10700 (WP_015447964.1, 488 aa), R2APBS1_RS12460 (WP_015448183.1, 514 aa), R2APBS1_RS17420 (WP_015448924.1, 463 aa), R2APBS1_RS18790 (WP_015449144.1, 625 aa)
- Psd, Phosphatidylserine decarboxylase (COG0688; EC 4.1.1.65): R2APBS1_RS06565 (WP_015447318.1, 283 aa), R2APBS1_RS14865 (WP_015448558.1, 229 aa)
- PgsA, Phosphatidylglycerophosphate synthase (COG0558; EC 2.7.8.5): R2APBS1_RS07950 (WP_007508567.1, 200 aa)
- PgpA, Phosphatidylglycerophosphatase A (COG1267; EC 3.1.3.27): R2APBS1_RS03805 (WP_015446943.1, 174 aa)
- PgpB, Membrane-associated phospholipid phosphatase (COG0671; EC 3.1.3.27): R2APBS1_RS06870 (WP_015447368.1, 264 aa), R2APBS1_RS08515 (WP_015447623.1, 195 aa)
